Organism: Arenibacter troitsensis. Proteins placed by automatic annotation (unreviewed entries).

Sub-pathway: lipid IV(A) from (3R)-3-hydroxytetradecanoyl-[acyl-carrier-protein] and UDP-N-acetyl-alpha-D-glucosamine
Step 2 of 6: UDP-3-O-acyl-N-acetylglucosamine deacetylase (EC 3.5.1.108); 3-hydroxyacyl-[acyl-carrier-protein] dehydratase (EC 4.2.1.59). Genes: fabZ (SAMN03080602_01591, A0A1X7JB68)
  a UDP-3-O-[(3R)-3-hydroxyacyl]-N-acetyl-alpha-D-glucosamine + H2O = a UDP-3-O-[(3R)-3-hydroxyacyl]-alpha-D-glucosamine + acetate [RHEA:67816]
  a (3R)-hydroxyacyl-[ACP] = a (2E)-enoyl-[ACP] + H2O [RHEA:13097]
Step 6 of 6: tetraacyldisaccharide 4'-kinase (EC 2.7.1.130). Genes: lpxK (SAMN03080602_02524, A0A1X7K6I0)
  a lipid A disaccharide + ATP = a lipid IVA + ADP + H(+) [RHEA:67840]

Pathway: lipid IV(A) biosynthesis (glycolipid biosynthesis) in Arenibacter troitsensis.
